# Glycerophospholipid metabolism - Zonotrichia leucophrys gambelii (white-crowned sparrow)
KEGG pathway zle00564
Organism: Zonotrichia leucophrys gambelii (white-crowned sparrow) (Eukaryotes > Animals > Birds > Passeriformes)
Derived from the reference map by orthology, which does not show that the pathway is active here.
Only part of this genome's gene assignments is listed here.
Class: Metabolism > Lipid metabolism

Phosphatidylcholine (PC) biosynthesis, choline => PC (module M00090, complete in this genome)
Step 1: Choline => Choline phosphate. ATP + Choline <=> ADP + Choline phosphate (R01021, EC 2.7.1.32). Catalysed by choline/ethanolamine kinase: CHKB (135442853), CHKA (135448506).
Step 2: Choline phosphate => CDP-choline. CTP + Choline phosphate <=> Diphosphate + CDP-choline (R01890, EC 2.7.7.15). Catalysed by choline-phosphate cytidylyltransferase: PCYT1B (135445017), PCYT1A (135451779).
Step 3: CDP-choline => Phosphatidylcholine. CDP-choline + 1,2-Diacyl-sn-glycerol <=> CMP + Phosphatidylcholine (R01321, EC 2.7.8.2). Catalysed by diacylglycerol cholinephosphotransferase: CHPT1 (135460406); choline/ethanolamine phosphotransferase: CEPT1 (135458261).

Phosphatidylcholine (PC) biosynthesis, PE => PC (module M00091, complete in this genome)
Step 1: Phosphatidylethanolamine => Phosphatidyl-N-methylethanolamine. S-Adenosyl-L-methionine + Phosphatidylethanolamine <=> S-Adenosyl-L-homocysteine + Phosphatidyl-N-methylethanolamine (R02056, EC 2.1.1.17). Catalysed by phosphatidylethanolamine/phosphatidyl-N-methylethanolamine N-methyltransferase: PEMT (135454212).
Step 2: Phosphatidyl-N-methylethanolamine => Phosphatidyl-N-dimethylethanolamine. S-Adenosyl-L-methionine + Phosphatidyl-N-methylethanolamine <=> S-Adenosyl-L-homocysteine + Phosphatidyl-N-dimethylethanolamine (R03424, EC 2.1.1.71). Catalysed by phosphatidylethanolamine/phosphatidyl-N-methylethanolamine N-methyltransferase: PEMT.
Step 3: Phosphatidyl-N-dimethylethanolamine => Phosphatidylcholine. S-Adenosyl-L-methionine + Phosphatidyl-N-dimethylethanolamine <=> S-Adenosyl-L-homocysteine + Phosphatidylcholine (R01320, EC 2.1.1.71). Catalysed by phosphatidylethanolamine/phosphatidyl-N-methylethanolamine N-methyltransferase: PEMT.

Phosphatidylethanolamine (PE) biosynthesis, ethanolamine => PE (module M00092, complete in this genome)
Step 1: Ethanolamine => Ethanolamine phosphate. ATP + Ethanolamine <=> ADP + Ethanolamine phosphate (R01468, EC 2.7.1.82). Catalysed by ethanolamine kinase: ETNK2 (135458028), ETNK1 (135458908); choline/ethanolamine kinase: CHKB, CHKA.
Step 2: Ethanolamine phosphate => CDP-ethanolamine. CTP + Ethanolamine phosphate <=> Diphosphate + CDP-ethanolamine (R02038, EC 2.7.7.14). Catalysed by ethanolamine-phosphate cytidylyltransferase: PCYT2 (135455286).
Step 3: CDP-ethanolamine => Phosphatidylethanolamine. CDP-ethanolamine + 1,2-Diacyl-sn-glycerol <=> CMP + Phosphatidylethanolamine (R02057, EC 2.7.8.1). Catalysed by ethanolaminephosphotransferase: 135444418, SELENOI (135446266); choline/ethanolamine phosphotransferase: CEPT1.

Phosphatidylethanolamine (PE) biosynthesis, PA => PS => PE (module M00093, partly present)
Step 1: Phosphatidate => CDP-diacylglycerol. CTP + Phosphatidate <=> Diphosphate + CDP-diacylglycerol (R01799, EC 2.7.7.41). Catalysed by phosphatidate cytidylyltransferase: CDS1 (135446843), CDS2 (135456850).
Step 2: CDP-diacylglycerol => Phosphatidylserine. Reaction R01800.
Step 3: Phosphatidylserine => Phosphatidylethanolamine. Phosphatidylserine <=> Phosphatidylethanolamine + CO2 (R02055, EC 4.1.1.65). Catalysed by phosphatidylserine decarboxylase: PISD (135454786).

Further reactions
- Choline => Acetylcholine. Acetyl-CoA + Choline <=> CoA + Acetylcholine (R01023, EC 2.3.1.6). Catalysed by choline O-acetyltransferase: CHAT (135449632).
- Acetylcholine => Choline. Acetylcholine + H2O <=> Choline + Acetate (R01026, EC 3.1.1.7). Catalysed by acetylcholinesterase: ACHE (135460691).
- Choline phosphate => Choline. Choline phosphate + H2O <=> Choline + Orthophosphate (R06871, EC 3.1.3.75). Catalysed by phosphoethanolamine/phosphocholine phosphatase: PHOSPHO1 (135458617).
- Phosphatidylcholine => Phosphatidate. Phosphatidylcholine + H2O <=> Phosphatidate + Choline (R01310, EC 3.1.4.4). Catalysed by phospholipase D1/2: PLD1 (135451931); phospholipase D3/4: PLD4 (135448256), PLD3 (135460644).
- Phosphatidate => 1,2-Diacyl-sn-glycerol. Phosphatidate + H2O <=> 1,2-Diacyl-sn-glycerol + Orthophosphate (R02239, EC 3.1.3.4). Catalysed by phospholipid phosphatase: PLPP3 (135451098), PLPP2 (135458955), PLPP1 (135460178); phosphatidate phosphatase LPIN: LPIN2 (135444368), LPIN1 (135445373), LPIN3 (135456154); diacylglycerol diphosphate phosphatase / phosphatidate phosphatase: PLPP4 (135449437), PLPP5 (135456920).
- 1,2-Diacyl-sn-glycerol => Phosphatidate. ATP + 1,2-Diacyl-sn-glycerol <=> ADP + Phosphatidate (R02240, EC 2.7.1.107). Catalysed by diacylglycerol kinase (ATP): DGKB (135443779), DGKK (135447814), DGKZ (135448302), DGKH (135448320), DGKD (135451587), 135451631, DGKE (135455246), DGKQ (135459340), DGKI (135460911).
- Phosphatidylcholine => 1-Acyl-sn-glycero-3-phosphocholine. Phosphatidylcholine + H2O <=> 1-Acyl-sn-glycero-3-phosphocholine + Fatty acid (R01315, EC 3.1.1.4). Catalysed by secretory phospholipase A2: 135442621, PLA2G12A (135446733), PLA2G12B (135449771), PLA2G10 (135453959), PLA2G1B (135454638), PLA2G3 (135454806), PROCA1 (135455995), 135456734, 135456740, 135456808, 135456809; phospholipase B1, membrane-associated: PLB1 (135445150); cytosolic phospholipase A2: 135448091, 135448092, 135448642; calcium-independent phospholipase A2: PLA2G6 (135442529).
- 1-Acyl-sn-glycero-3-phosphocholine => Phosphatidylcholine. Acyl-CoA + 1-Acyl-sn-glycero-3-phosphocholine <=> CoA + Phosphatidylcholine (R01318, EC 2.3.1.23). Catalysed by lysophosphatidylcholine acyltransferase / lyso-PAF acetyltransferase: LPCAT1 (135444258), LPCAT2 (135452751); lysophospholipid acyltransferase 5: LPCAT3 (135453089).
- Phosphatidylcholine => 1-Acyl-sn-glycero-3-phosphocholine. Phosphatidylcholine + Sterol <=> 1-Acyl-sn-glycero-3-phosphocholine + Steryl ester (R02114, EC 2.3.1.43). Catalysed by lecithin-cholesterol acyltransferase: LCAT (135452918).
- 1-Acyl-sn-glycero-3-phosphocholine => sn-Glycero-3-phosphocholine. 1-Acyl-sn-glycero-3-phosphocholine + H2O <=> sn-Glycero-3-phosphocholine + Fatty acid (R02746, EC 3.1.1.5). Catalysed by lysophospholipase III: PLA2G15 (135452780); phospholipase B1, membrane-associated: PLB1; lysophospholipid hydrolase: PNPLA7 (135455156), PNPLA6 (135460451).
- sn-Glycero-3-phosphocholine => sn-Glycerol 3-phosphate + Choline. sn-Glycero-3-phosphocholine + H2O <=> Choline + sn-Glycerol 3-phosphate (R01030, EC 3.1.4.2). Catalysed by glycerophosphocholine phosphodiesterase GPCPD1: GPCPD1 (135445979); glycerophosphocholine phosphodiesterase: GDPD5 (135455233).
- sn-Glycerol 3-phosphate <=> Glycerone phosphate. sn-Glycerol 3-phosphate + NAD+ <=> Glycerone phosphate + NADH + H+ (R00842, EC 1.1.1.8). Catalysed by glycerol-3-phosphate dehydrogenase (NAD+): GPD1L (135443884), 135450082, GPD1 (135459220).
- Glycerone phosphate => Acylglycerone phosphate. Acyl-CoA + Glycerone phosphate <=> CoA + Acylglycerone phosphate (R01013, EC 2.3.1.42). Catalysed by glyceronephosphate O-acyltransferase: GNPAT (135445694).
- 1-Acyl-sn-glycerol 3-phosphate => Phosphatidate. Phosphatidate + CoA <=> 1-Acyl-sn-glycerol 3-phosphate + Acyl-CoA (R02241, EC 2.3.1.51). Catalysed by lysophosphatidate acyltransferase: AGPAT2 (135454899), 135455807, 135458486, AGPAT1 (135460599); lysocardiolipin and lysophospholipid acyltransferase: LCLAT1 (135445998); lysophospholipid acyltransferase 1/2: MBOAT1 (135444064), MBOAT2 (135445348); lysophosphatidic acid acyltransferase / lysophosphatidylinositol acyltransferase: AGPAT3 (135444445), AGPAT4 (135445729); lysophosphatidiate acyltransferase: AGPAT5 (135445319).
- sn-Glycerol 3-phosphate <=> Glycerone phosphate. sn-Glycerol 3-phosphate + FAD <=> Glycerone phosphate + FADH2 (R00848, EC 1.1.5.3). Catalysed by glycerol-3-phosphate dehydrogenase: GPD2 (135450127).
- sn-Glycerol 3-phosphate => 1-Acyl-sn-glycerol 3-phosphate. sn-Glycerol 3-phosphate + Acyl-CoA <=> 1-Acyl-sn-glycerol 3-phosphate + CoA (R00851, EC 2.3.1.15). Catalysed by glycerol-3-phosphate O-acyltransferase 1/2: GPAM (135449534), 135456866.
- CDP-glycerol => sn-Glycerol 3-phosphate. CDP-glycerol + H2O <=> CMP + sn-Glycerol 3-phosphate (R00855, EC 3.6.1.16). Catalysed by manganese-dependent ADP-ribose/CDP-alcohol diphosphatase: ADPRM (135455298).
- Phosphatidylcholine => Phosphatidylserine. Phosphatidylcholine + L-Serine <=> Phosphatidylserine + Choline (R07377). Catalysed by phosphatidylserine synthase 1: PTDSS1 (135444575).
- Phosphatidylserine => 2-Acyl-sn-glycero-3-phosphoserine. Phosphatidylserine + H2O <=> 2-Acyl-sn-glycero-3-phosphoserine + Fatty acid (R04034, EC 3.1.1.111). Catalysed by phosphatidylserine sn-1 acylhydrolase: PLA1A (135442651).
- 2-Acyl-sn-glycero-3-phosphocholine => sn-Glycero-3-phosphocholine. 2-Acyl-sn-glycero-3-phosphocholine + H2O <=> sn-Glycero-3-phosphocholine + Fatty acid (R02747, EC 3.1.1.5). Catalysed by lysophospholipase II: LYPLA2 (135457137); phospholipase B1, membrane-associated: PLB1; lysophospholipid hydrolase: PNPLA7, PNPLA6.
- Phosphatidylethanolamine => Phosphatidate. Phosphatidylethanolamine + H2O <=> Ethanolamine + Phosphatidate (R02051, EC 3.1.4.4). Catalysed by phospholipase D1/2: PLD1; phospholipase D3/4: PLD4, PLD3.
- Phosphatidylethanolamine => Ethanolamine phosphate + 1,2-Diacyl-sn-glycerol. Phosphatidylethanolamine + H2O <=> 1,2-Diacyl-sn-glycerol + Ethanolamine phosphate (R02052, EC 3.1.4.62). Catalysed by sphingomyelin synthase / ceramide phosphoethanolamine synthase / phosphatidylethanolamine phospholipase C: SGMS2 (135446722), SGMS1 (135449673); ceramide phosphoethanolamine synthase / phosphatidylethanolamine phospholipase C: SAMD8 (135449321).
- Ethanolamine phosphate => Acetaldehyde. Ethanolamine phosphate + H2O <=> Acetaldehyde + Ammonia + Orthophosphate (R00748, EC 4.2.3.2). Catalysed by ethanolamine-phosphate phospho-lyase: ETNPPL (135446728).
- Ethanolamine phosphate => Ethanolamine. Ethanolamine phosphate + H2O <=> Ethanolamine + Orthophosphate (R06870, EC 3.1.3.75). Catalysed by phosphoethanolamine/phosphocholine phosphatase: PHOSPHO1.
- Phosphatidylethanolamine => 1-Acyl-sn-glycero-3-phosphoethanolamine. Phosphatidylethanolamine + H2O <=> 1-Acyl-sn-glycero-3-phosphoethanolamine + Fatty acid (R02053, EC 3.1.1.4). Catalysed by secretory phospholipase A2: 135442621, PLA2G12A, PLA2G12B, PLA2G10, PLA2G1B, PLA2G3, PROCA1, 135456734, 135456740, 135456808, 135456809; phospholipase B1, membrane-associated: PLB1; cytosolic phospholipase A2: 135448091, 135448092, 135448642; calcium-independent phospholipase A2: PLA2G6.
- 1-Acyl-sn-glycero-3-phosphoethanolamine => sn-Glycero-3-phosphoethanolamine. 1-Acyl-sn-glycero-3-phosphoethanolamine + H2O <=> Fatty acid + sn-Glycero-3-phosphoethanolamine (R03416, EC 3.1.1.5). Catalysed by phospholipase B1, membrane-associated: PLB1; lysophospholipid hydrolase: PNPLA7, PNPLA6.
- sn-Glycero-3-phosphoethanolamine => Ethanolamine + sn-Glycerol 3-phosphate. sn-Glycero-3-phosphoethanolamine + H2O <=> Ethanolamine + sn-Glycerol 3-phosphate (R01470, EC 3.1.4.2). Catalysed by glycerophosphocholine phosphodiesterase GPCPD1: GPCPD1; glycerophosphocholine phosphodiesterase: GDPD5.
- 1-Acyl-sn-glycero-3-phosphoethanolamine => Phosphatidylethanolamine. Phosphatidylethanolamine + CoA <=> 1-Acyl-sn-glycero-3-phosphoethanolamine + Acyl-CoA (R04480, EC 2.3.1.23). Catalysed by lysophospholipid acyltransferase 5: LPCAT3; lysophospholipid acyltransferase 1/2: MBOAT1, MBOAT2.
- 2-Acyl-sn-glycero-3-phosphoethanolamine => sn-Glycero-3-phosphoethanolamine. 2-Acyl-sn-glycero-3-phosphoethanolamine + H2O <=> Fatty acid + sn-Glycero-3-phosphoethanolamine (R03417, EC 3.1.1.5). Catalysed by lysophospholipase II: LYPLA2; phospholipase B1, membrane-associated: PLB1; lysophospholipid hydrolase: PNPLA7, PNPLA6.
- Phosphatidylethanolamine => Phosphatidylserine. Phosphatidylethanolamine + L-Serine <=> Phosphatidylserine + Ethanolamine (R07376, EC 2.7.8.29). Catalysed by phosphatidylserine synthase 2: PTDSS2 (135448936).
- CDP-diacylglycerol => Phosphatidylglycerophosphate. CDP-diacylglycerol + sn-Glycerol 3-phosphate <=> CMP + Phosphatidylglycerophosphate (R01801, EC 2.7.8.5). Catalysed by CDP-diacylglycerol---glycerol-3-phosphate 3-phosphatidyltransferase: PGS1 (135455504).
- CDP-diacylglycerol + Phosphatidylglycerol => Cardiolipin. Phosphatidylglycerol + CDP-diacylglycerol <=> Cardiolipin + CMP (R02030, EC 2.7.8.41). Catalysed by cardiolipin synthase (CMP-forming): CRLS1 (135445975).
- Monolysocardiolipin => Cardiolipin. Acyl-CoA + Monolysocardiolipin <=> CoA + Cardiolipin (R09037, EC 2.3.1.-). Catalysed by monolysocardiolipin acyltransferase: TAFAZZIN (135442177); lysocardiolipin and lysophospholipid acyltransferase: LCLAT1.
- CDP-diacylglycerol => 1-Phosphatidyl-D-myo-inositol. CDP-diacylglycerol + myo-Inositol <=> CMP + 1-Phosphatidyl-D-myo-inositol (R01802, EC 2.7.8.11). Catalysed by CDP-diacylglycerol--inositol 3-phosphatidyltransferase: CDIPT (135441868).
- 1-Acylglycerophosphoinositol => 1-Phosphatidyl-D-myo-inositol. Acyl-CoA + 1-Acylglycerophosphoinositol <=> CoA + 1-Phosphatidyl-D-myo-inositol (R09034, EC 2.3.1.-). Catalysed by lysocardiolipin and lysophospholipid acyltransferase: LCLAT1; lysophospholipid acyltransferase 7: MBOAT7 (135441950); lysophosphatidic acid acyltransferase / lysophosphatidylinositol acyltransferase: AGPAT3, AGPAT4.
- 1-Acyl-sn-glycero-3-phosphoserine => Phosphatidylserine. Acyl-CoA + 1-Acyl-sn-glycero-3-phosphoserine <=> CoA + Phosphatidylserine (R09035, EC 2.3.1.-). Catalysed by lysophospholipid acyltransferase 5: LPCAT3; lysophospholipid acyltransferase 1/2: MBOAT1, MBOAT2.
- 1-Acyl-sn-glycero-3-phosphoglycerol => Phosphatidylglycerol. Acyl-CoA + 1-Acyl-sn-glycero-3-phosphoglycerol <=> CoA + Phosphatidylglycerol (R09036, EC 2.3.1.-). Catalysed by lysophosphatidylcholine acyltransferase / lyso-PAF acetyltransferase: LPCAT1, LPCAT2; lysocardiolipin and lysophospholipid acyltransferase: LCLAT1; lysophosphatidylglycerol acyltransferase 1: LPGAT1 (135445898).

Modules complete in this genome
- Phosphatidylcholine (PC) biosynthesis, choline => PC (M00090)
- Phosphatidylcholine (PC) biosynthesis, PE => PC (M00091)
- Phosphatidylethanolamine (PE) biosynthesis, ethanolamine => PE (M00092)
